MapMan bin: RNA biosynthesis > RNA polymerase III-dependent transcription > TATA-box-binding protein (TBP)
Species: Lotus japonicus
Database: MapMan bin assignment (PLAZA 5.0)
Identifier: 15.4.1
Parent bin: RNA biosynthesis > RNA polymerase III-dependent transcription

Genes assigned to this bin (3):
- Lj1g0021223
- Lj1g0012267
- Lj3g0010186
